One subsystem of AGORA2 Corynebacterium mastitidis DSM 44356, a genome-scale metabolic model of Corynebacterium mastitidis DSM 44356, version 2.01: 9 reactions and 9 genes.

1. Acetyl Coenzyme A C-Acetyltransferase, EC 2.3.1.9
   2 Acetyl-CoA ⇌ Acetoacetyl-CoA + CoA  (cytosol)
   Genes: (B140_RS0104795 or B140_RS0102095) or (B140_RS0102095 or B140_RS0104795)

2. anthranilate synthase, EC 4.1.3.27
   chorismate + L-glutamine → anthranilate + L-glutamate + H+ + Pyruvate  (cytosol)
   Genes: B140_RS0104295 and B140_RS0104300

3. anthranilate phosphoribosyltransferase, EC 2.4.2.18
   anthranilate + 5-Phospho-alpha-D-ribose 1-diphosphate → Diphosphate + N-(5-Phospho-D-ribosyl)anthranilate  (cytosol)
   Genes: trpD [B140_RS0104305]

4. phosphoribosylanthranilate isomerase, EC 5.3.1.24
   N-(5-Phospho-D-ribosyl)anthranilate ⇌ 1-(2-Carboxyphenylamino)-1-deoxy-D-ribulose 5-phosphate  (cytosol)
   Genes: trpCF [B140_RS11950]

5. indole-3-glycerol-phosphate synthase, EC 4.1.1.48
   1-(2-Carboxyphenylamino)-1-deoxy-D-ribulose 5-phosphate + H+ → C-(3-Indolyl)-glycerol 3-phosphate + CO2 + H2O  (cytosol)
   Genes: B140_RS0100920 or trpCF [B140_RS11950]

6. tryptophan synthase (indoleglycerol phosphate), EC 4.2.1.20
   C-(3-Indolyl)-glycerol 3-phosphate + L-serine → Glyceraldehyde 3-phosphate + H2O + L-tryptophan  (cytosol)
   Genes: trpB [B140_RS0104315] and trpA [B140_RS0104320]

7. (1S,2R)-1-C-(indol-3-yl)glycerol 3-phosphate, EC 4.2.1.20
   C-(3-Indolyl)-glycerol 3-phosphate ⇌ Glyceraldehyde 3-phosphate + Indole  (cytosol)
   Genes: trpB [B140_RS0104315] and trpA [B140_RS0104320]

8. tryptophan synthase (indole), EC 4.2.1.122, 4.2.1.20
   Indole + L-serine → H2O + L-tryptophan  (cytosol)
   Genes: trpB [B140_RS0104315] and trpA [B140_RS0104320]

9. anthranilate synthase 2, EC 4.1.3.27
   chorismate + Ammonium → anthranilate + H2O + H+ + Pyruvate  (cytosol)
   Genes: B140_RS0104300 and B140_RS0104295

Subsystem: Tryptophan metabolism